MapMan bin: Solute transport > carrier-mediated transport > APC superfamily
Species: Oryza sativa ssp. indica
Database: MapMan bin assignment (PLAZA 5.0)
Identifier: 24.2.3
Parent bin: Solute transport > carrier-mediated transport
Child terms with annotated genes: Solute transport > carrier-mediated transport > APC superfamily > SulP family (14); Solute transport > carrier-mediated transport > APC superfamily > metal cation transporter (NRAMP) (8); Solute transport > carrier-mediated transport > APC superfamily > potassium cation transporter (HAK/KUP/KT) (27); Solute transport > carrier-mediated transport > APC superfamily > NCS-2 family (13); Solute transport > carrier-mediated transport > APC superfamily > AAAP family (56); Solute transport > carrier-mediated transport > APC superfamily > APC family (22); Solute transport > carrier-mediated transport > APC superfamily > borate transporter (BOR) (4); Solute transport > carrier-mediated transport > APC superfamily > proton:urea symporter (DUR) (1); Solute transport > carrier-mediated transport > APC superfamily > aromatic amino acid transporter (HAAAP) (3); Solute transport > carrier-mediated transport > APC superfamily > cation:chloride co-transporter (CCC) (2)

Solute transport > carrier-mediated transport > APC superfamily > SulP family (14):
OsR498G0101455700.01, OsR498G0101644400.01, OsR498G0101906500.01, OsR498G0305263600.01, OsR498G0305381800.01, OsR498G0305382000.01, OsR498G0305383900.01, OsR498G0305385100.01, OsR498G0409398000.01, OsR498G0611611000.01, OsR498G0815025500.01, OsR498G0816054900.01, OsR498G0916781900.01, OsR498G1018739300.01

Solute transport > carrier-mediated transport > APC superfamily > metal cation transporter (NRAMP) (8):
OsR498G0202904800.01, OsR498G0713923500.01, OsR498G0306532000.01, OsR498G0613167600.01, OsR498G0305434000.01, OsR498G1221949800.01, OsR498G0713916200.01, OsR498G0101068400.01

Solute transport > carrier-mediated transport > APC superfamily > potassium cation transporter (HAK/KUP/KT) (27):
OsR498G0102644600.01, OsR498G0102636900.01, OsR498G0306432000.01, OsR498G0917573900.01, OsR498G0204704700.01, OsR498G0816265900.01, OsR498G0714928600.01, OsR498G0714957000.01, OsR498G0203945200.01, OsR498G0306428400.01, OsR498G0917303400.01, OsR498G0917955200.01, OsR498G0613151300.01, OsR498G0408481900.01, OsR498G0612074400.01, OsR498G0612983000.01, OsR498G0409271000.01, OsR498G0305903100.01, OsR498G0714400000.01, OsR498G0203941800.01, OsR498G0816445100.01, OsR498G0102654700.01, OsR498G0100968800.01, OsR498G0815397300.01, OsR498G0306427000.01,
OsR498G0713359500.01, OsR498G0409260400.01

Solute transport > carrier-mediated transport > APC superfamily > NCS-2 family (13):
- OsR498G0204747400.01
- OsR498G1119995500.01
- OsR498G0306855500.01
- OsR498G0102369300.01
- OsR498G0917320100.01
- OsR498G0917137100.01
- OsR498G0102038700.01
- OsR498G0307297600.01
- OsR498G0714336100.01
- OsR498G0510530600.01
- OsR498G0816096900.01
- OsR498G0815926300.01
- OsR498G1221960500.01

Solute transport > carrier-mediated transport > APC superfamily > AAAP family (56):
OsR498G0101422900.01, OsR498G0101468700.01, OsR498G0101469100.01, OsR498G0102247400.01, OsR498G0102366700.01, OsR498G0102368800.01, OsR498G0102446400.01, OsR498G0102447200.01, OsR498G0102462800.01, OsR498G0102548500.01, OsR498G0202799600.01, OsR498G0202803900.01, OsR498G0203134400.01, OsR498G0204494100.01, OsR498G0204672700.01, OsR498G0204690000.01, OsR498G0204912400.01, OsR498G0306655000.01, OsR498G0307275500.01, OsR498G0407717000.01, OsR498G0408699100.01, OsR498G0408699700.01, OsR498G0408709000.01, OsR498G0408741800.01, OsR498G0408810900.01,
OsR498G0409071200.01, OsR498G0409082600.01, OsR498G0409426500.01, OsR498G0509690100.01, OsR498G0510111400.01, OsR498G0510670200.01, OsR498G0510874300.01, OsR498G0510950000.01, OsR498G0511426100.01, OsR498G0611930900.01, OsR498G0611931400.01, OsR498G0611931600.01, OsR498G0612095700.01, OsR498G0612751100.01, OsR498G0612751900.01, OsR498G0613017700.01, OsR498G0713355200.01, OsR498G0713468000.01, OsR498G0713827300.01, OsR498G0815104300.01, OsR498G1018142600.01, OsR498G1018717900.01, OsR498G1119482600.01, OsR498G1119554100.01, OsR498G1119862900.01,
OsR498G1221047500.01, OsR498G1221048400.01, OsR498G1221079100.01, OsR498G1221201100.01, OsR498G1221624200.01, OsR498G1221920800.01

Solute transport > carrier-mediated transport > APC superfamily > APC family (22):
- OsR498G0101503700.01
- OsR498G0102686800.01
- OsR498G0102687000.01
- OsR498G0102687600.01
- OsR498G0102688000.01
- OsR498G0204446300.01
- OsR498G0204600800.01
- OsR498G0306036800.01
- OsR498G0306037400.01
- OsR498G0306039800.01
- OsR498G0306433700.01
- OsR498G0306643800.01
- OsR498G0306693800.01
- OsR498G0408606900.01
- OsR498G0409009600.01
- OsR498G0816496100.01
- OsR498G1018782800.01
- OsR498G1119440500.01
- OsR498G1220972100.01
- OsR498G1221944300.01
- OsR498G1222096200.01
- OsR498G1222137200.01

Solute transport > carrier-mediated transport > APC superfamily > borate transporter (BOR) (4):
- OsR498G0100252000.01
- OsR498G0100253000.01
- OsR498G0509849600.01
- OsR498G1221894900.01

Solute transport > carrier-mediated transport > APC superfamily > proton:urea symporter (DUR) (1):
- OsR498G1019260300.01

Solute transport > carrier-mediated transport > APC superfamily > aromatic amino acid transporter (HAAAP) (3):
- OsR498G0713805100.01
- OsR498G0305596500.01
- OsR498G0714901600.01

Solute transport > carrier-mediated transport > APC superfamily > cation:chloride co-transporter (CCC) (2):
- OsR498G0100753400.01
- OsR498G0815779400.01
